EMBL GEMs Perlucidibaca piscinae DSM 21586: Transport, extracellular
Organism: Perlucidibaca piscinae DSM 21586
19 reactions and 6 genes.
The model file names no subsystems; reactions are grouped by the subsystem or pathway that their identifiers have in BiGG, VMH, KEGG or MetaCyc, so a group may be only a fragment of its pathway.

1. Acetoacetate transport via proton symport (ACACt2)
   Acetoacetate [extracellular space] + H+ [extracellular space] <-> Acetoacetate [cytosol] + H+ [cytosol]

2. Acetaldehyde reversible transport (ACALDt)
   Acetaldehyde [extracellular space] <-> Acetaldehyde [cytosol]
   Genes: none (spontaneous)

3. Benzoate transport (diffusion) (BZt)
   Benzoate [extracellular space] <-> Benzoate [cytosol]
   Genes: none (spontaneous)

4. CO2 transporter via diffusion (CO2t)
   CO2 [extracellular space] <-> CO2 [cytosol]
   Genes: none (spontaneous)

5. Glycolate transport via proton symport, reversible (GLYCLTt2r)
   Glycolate [extracellular space] + H+ [extracellular space] <-> Glycolate [cytosol] + H+ [cytosol]

6. H2O transport via diffusion (H2Ot)
   H2O [extracellular space] <-> H2O [cytosol]
   Genes: none (spontaneous)

7. H2St
   Hydrogen sulfide [extracellular space] <-> Hydrogen sulfide [cytosol]
   Genes: none (spontaneous)

8. Potassium reversible transport  via proton symport (Kt2r)
   H+ [extracellular space] + Potassium [extracellular space] -> H+ [cytosol] + Potassium [cytosol]
   Genes: WP_022956020.1 or (WP_022956019.1 and WP_022956020.1)

9. L lactate reversible transport via proton symport (L_LACt2r)
   H+ [extracellular space] + L-Lactate [extracellular space] <-> H+ [cytosol] + L-Lactate [cytosol]

10. Sodium proton antiporter (H:NA is 1.5) (NAt3_15)
   2 Sodium [cytosol] + 3 H+ [extracellular space] -> 3 H+ [cytosol] + 2 Sodium [extracellular space]
   Genes: WP_026913479.1

11. Ammonia reversible transport (NH4t)
   Ammonium [extracellular space] <-> Ammonium [cytosol]
   Genes: none (spontaneous)

12. NO transport (diffusion) (NOt)
   Nitric oxide [extracellular space] <-> Nitric oxide [cytosol]

13. O2 transport  diffusion (O2t)
   O2 [extracellular space] <-> O2 [cytosol]
   Genes: none (spontaneous)

14. Phosphate reversible transport via symport (PIt2r)
   H+ [extracellular space] + Phosphate [extracellular space] <-> H+ [cytosol] + Phosphate [cytosol]
   Genes: WP_022955488.1

15. Pantothenate sodium symporter (PNTOt4)
   Sodium [extracellular space] + (R)-Pantothenate [extracellular space] <-> Sodium [cytosol] + (R)-Pantothenate [cytosol]
   Genes: WP_022956327.1

16. L proline reversible transport via proton symport (PROt2r)
   H+ [extracellular space] + L-Proline [extracellular space] <-> H+ [cytosol] + L-Proline [cytosol]
   Genes: WP_022956327.1

17. Na+/Proline-L symporter (PROt4)
   Sodium [extracellular space] + L-Proline [extracellular space] -> Sodium [cytosol] + L-Proline [cytosol]
   Genes: WP_022956327.1

18. Spermidine transport out via proton antiport (SPMDt3)
   Spermidine [cytosol] + H+ [extracellular space] -> H+ [cytosol] + Spermidine [extracellular space]
   Genes: WP_022955950.1

19. Xanthosine transport in via proton symport (XTSNt2)
   H+ [extracellular space] + Xanthosine [extracellular space] <-> H+ [cytosol] + Xanthosine [cytosol]

Genes: WP_022956020.1, WP_022956019.1, WP_026913479.1, WP_022955488.1, WP_022956327.1, WP_022955950.1